Organism: Rattus norvegicus (translated from human by orthology)

Regulation collected from pathway and interaction resources:
Ntn1 activates [this gene product] [CellChatDB, CellPhoneDB, CellTalkDB, EMBRACE, Fantom5, HPMR, HPRD, ICELLNET, Ramilowski2015, SIGNOR, STRING, Wang, connectomeDB2020, iTALK; PMID 10399920, 12810718, 22685302, 1]
A6HZN4 acts on [this gene product] [CellChatDB; PMID 27091502]
Creb1 (Cyclic AMP-responsive element-binding protein 1) activates [this gene product] [SPIKE; PMID 20864035]
Flrt2 (Leucine-rich repeat transmembrane protein FLRT2) acts on [this gene product] [CellChatDB; PMID 27091502]
Flrt3 (Leucine-rich repeat transmembrane protein FLRT3) acts on [this gene product] [CellChatDB; PMID 27091502]
Gpc3 acts on [this gene product] [Cellinker; PMID 32589946]
Signalling regulators without a cited paper, each activates [this gene product]: Src [Reactome, Wang]
A0A0G2JSI8 regulates transcription of [this gene product] [HTRIdb; PMID 20610535]
Foxp3 regulates transcription of [this gene product] [HTRIdb; PMID 20554955]

Target: Unc5c
Identifier: A0A8I6AEG2